3-deoxy-D-manno-octulosonate biosynthesis in Oceanomicrobium pacificus

Class: Carbohydrate biosynthesis. Proteins placed by automatic annotation (unreviewed entries).

Sub-pathway: 3-deoxy-D-manno-octulosonate from D-ribulose 5-phosphate
Step 2 of 3: 3-deoxy-8-phosphooctulonate synthase (EC 2.5.1.55). Genes: kdsA (GSH16_04300, A0A6B0TL97)
  D-arabinose 5-phosphate + phosphoenolpyruvate + H2O = 3-deoxy-alpha-D-manno-2-octulosonate-8-phosphate + phosphate [RHEA:14053]
